p75 NTR receptor-mediated signalling

Organism: Dictyostelium discoideum
Source: Reactome R-DDI-193704; GO: neurotrophin TRK receptor signaling pathway (GO:0048011)

Inferred computationally, by protein orthology, from the curated human pathway; names of forms and residue numbers follow that pathway's proteins.

Evidence (PubMed): 16939974, 16699811, 12671646, 16025106

Parent pathway: Death Receptor Signaling
Contains the pathways:
- Cell death signalling via NRAGE, NRIF and NADE

Participating genes (sub-pathways included) (63): DDB_G0289917, DDB_G0292020, gefA, gefAA, gefB, gefBB, gefC, gefD, gefE, gefF, gefG, gefH, gefI, gefJ, gefK, gefL, gefM, gefO, gefP, gefQ, gefR, gefS, gefV, gefW, gefY, gflD, gxcA, gxcAA, gxcBB, gxcC, gxcCC, gxcD, gxcDD, gxcE, gxcEE, gxcFF, gxcG, gxcGG, gxcH, gxcHH, gxcI, gxcII, gxcJ, gxcJJ, gxcK, gxcKK, gxcL, gxcM, gxcN, gxcO, gxcP, gxcQ, gxcR, gxcS, gxcT, gxcU, gxcV, gxcW, gxcX, gxcY, gxcZ, rac1A, xacA